# Cysteine and methionine metabolism - Syngnathoides biaculeatus (alligator pipefish)
KEGG pathway sbia00270
Organism: Syngnathoides biaculeatus (alligator pipefish) (Eukaryotes > Animals > Fishes > other Teleostei)
Projected from a reference pathway through KEGG orthologs, so not all of it need apply to this organism.
Class: Metabolism > Amino acid metabolism

Cysteine and methionine are sulfur-containing amino acids. Cysteine is synthesized from serine through different pathways in different organism groups. In bacteria and plants, cysteine is converted from serine (via acetylserine) by transfer of hydrogen sulfide. In animals, methionine-derived homocysteine is used as sulfur source and its condensation product with serine (cystathionine) is converted to cysteine. Cysteine is metabolized to pyruvate in multiple routes. Methionine is an essential amino acid, which animals cannot synthesize. In bacteria and plants, methionine is synthesized from aspartate. S-Adenosylmethionine (SAM), synthesized from methionine and ATP, is a methyl group donor in many important transfer reactions including DNA methylation for regulation of gene expression. SAM may also be used to regenerate methionine in the methionine salvage pathway.

Methionine salvage pathway (module M00034, complete in this genome):
1) L-Methionine => S-Adenosyl-L-methionine. Orthophosphate + Diphosphate + S-Adenosyl-L-methionine <=> ATP + L-Methionine + H2O (R00177, EC 2.5.1.6). Catalysed by S-adenosylmethionine synthetase: mat1a (133509381), mat2aa (133490689), mat2b (133492305), mat2ab (133499867).
2) S-Adenosyl-L-methionine => S-Adenosylmethioninamine. S-Adenosyl-L-methionine + H+ <=> S-Adenosylmethioninamine + CO2 (R00178, EC 4.1.1.50). Catalysed by S-adenosylmethionine decarboxylase: amd1 (133496777).
3) S-Adenosylmethioninamine => 5'-Methylthioadenosine. S-Adenosylmethioninamine + Putrescine <=> 5'-Methylthioadenosine + Spermidine (R01920, EC 2.5.1.16). Catalysed by spermidine synthase: srm (133508329).
4) 5'-Methylthioadenosine => 5-Methylthio-D-ribose. Reaction R01401. No gene is listed for this step.
5) 5-Methylthio-D-ribose => S-Methyl-5-thio-D-ribose 1-phosphate. Reaction R04143. No gene is listed for this step.
  Alternative to steps 4-5: 5'-Methylthioadenosine => S-Methyl-5-thio-D-ribose 1-phosphate. 5'-Methylthioadenosine + Orthophosphate <=> Adenine + S-Methyl-5-thio-D-ribose 1-phosphate (R01402, EC 2.4.2.28). Catalysed by 5'-methylthioadenosine phosphorylase: mtap (133505965); purine-nucleoside/S-methyl-5'-thioadenosine phosphorylase / adenosine deaminase: lacc1 (133512629).
6) S-Methyl-5-thio-D-ribose 1-phosphate <=> S-Methyl-5-thio-D-ribulose 1-phosphate (R04420, EC 5.3.1.23). Catalysed by methylthioribose-1-phosphate isomerase: mri1 (133506556).
7) S-Methyl-5-thio-D-ribulose 1-phosphate => 2,3-Diketo-5-methylthiopentyl-1-phosphate. S-Methyl-5-thio-D-ribulose 1-phosphate <=> 2,3-Diketo-5-methylthiopentyl-1-phosphate + H2O (R07392, EC 4.2.1.109). Catalysed by methylthioribulose-1-phosphate dehydratase: apip (133498396).
8) 2,3-Diketo-5-methylthiopentyl-1-phosphate => 2-Hydroxy-3-keto-5-methylthiopentenyl-1-phosphate. Reaction R07393. No gene is listed for this step.
9) 2-Hydroxy-3-keto-5-methylthiopentenyl-1-phosphate => 1,2-Dihydroxy-5-(methylthio)pent-1-en-3-one. Reaction R07394. No gene is listed for this step.
  Alternative to steps 8-9: 2,3-Diketo-5-methylthiopentyl-1-phosphate => 1,2-Dihydroxy-5-(methylthio)pent-1-en-3-one. 2,3-Diketo-5-methylthiopentyl-1-phosphate + H2O <=> 1,2-Dihydroxy-5-(methylthio)pent-1-en-3-one + Orthophosphate (R07395, EC 3.1.3.77). Catalysed by enolase-phosphatase E1: enoph1 (133515289).
10) 1,2-Dihydroxy-5-(methylthio)pent-1-en-3-one => 4-Methylthio-2-oxobutanoic acid. 1,2-Dihydroxy-5-(methylthio)pent-1-en-3-one + Oxygen <=> 4-Methylthio-2-oxobutanoic acid + Formate (R07364, EC 1.13.11.54). Catalysed by 1,2-dihydroxy-3-keto-5-methylthiopentene dioxygenase: adi1 (133512840).
11) 4-Methylthio-2-oxobutanoic acid => L-Methionine. 4-Methylthio-2-oxobutanoic acid + L-Glutamate <=> L-Methionine + 2-Oxoglutarate (R07396, EC 2.6.1.5). Catalysed by tyrosine aminotransferase: tat (133502487).

Methionine degradation (module M00035, complete in this genome):
1) L-Methionine => S-Adenosyl-L-methionine. Reaction R00177 (mat1a, mat2aa, mat2b, mat2ab), as in step 1 of module M00034.
2) S-Adenosyl-L-methionine => S-Adenosyl-L-homocysteine. S-Adenosyl-L-methionine + DNA cytosine <=> S-Adenosyl-L-homocysteine + 5-Methylcytosine in DNA (R04858, EC 2.1.1.37). Catalysed by DNA (cytosine-5)-methyltransferase 1: dnmt1 (133514679); DNA (cytosine-5)-methyltransferase 3: 133496372, dnmt3ab (133513653); DNA (cytosine-5)-methyltransferase 3B: dnmt3bb.1 (133504510), 133504520, 133514327.
3) S-Adenosyl-L-homocysteine => L-Homocysteine. S-Adenosyl-L-homocysteine + H2O <=> Adenosine + L-Homocysteine (R00192, EC 3.13.2.1). Catalysed by adenosylhomocysteinase: 133502219, ahcyl1 (133510505), ahcyl2b (133493401), ahcy (133507040), 133507543.
4) L-Serine + L-Homocysteine => L-Cystathionine. L-Serine + L-Homocysteine <=> L-Cystathionine + H2O (R01290, EC 4.2.1.22). Catalysed by cystathionine beta-synthase: cbsa (133504849).

Further reactions:
  L-Cystathionine => L-Homocysteine. L-Cystathionine + H2O <=> L-Homocysteine + Ammonia + Pyruvate (R01286, EC 4.4.1.13). Catalysed by kynurenine---oxoglutarate transaminase / cysteine-S-conjugate beta-lyase / glutamine---phenylpyruvate transaminase: kyat1 (133490539), 133503741.
  L-Homocysteine => L-Methionine. 5-Methyltetrahydrofolate + L-Homocysteine <=> Tetrahydrofolate + L-Methionine (R00946, EC 2.1.1.13). Catalysed by 5-methyltetrahydrofolate--homocysteine methyltransferase: mtr (133495181).
  L-Cystathionine <=> L-Cysteine. L-Cystathionine + H2O <=> L-Cysteine + Ammonia + 2-Oxobutanoate (R01001, EC 4.4.1.1). Catalysed by cystathionine gamma-lyase: 133504050.
  4-Methylthio-2-oxobutanoic acid => L-Methionine. L-Methionine + H2O + Oxygen <=> 4-Methylthio-2-oxobutanoic acid + Ammonia + Hydrogen peroxide (R00648, EC 1.4.3.2). Catalysed by L-amino-acid oxidase: il4i1 (133504486).
  S-Adenosyl-L-methionine => S-Adenosyl-L-homocysteine. S-Adenosyl-L-methionine + Glycine <=> S-Adenosyl-L-homocysteine + Sarcosine (R00367, EC 2.1.1.20). Catalysed by glycine N-methyltransferase: gnmt (133513460).
  S-Adenosylmethioninamine => 5'-Methylthioadenosine. S-Adenosylmethioninamine + Spermidine <=> 5'-Methylthioadenosine + Spermine (R02869, EC 2.5.1.22). Catalysed by spermine synthase: sms (133491607).
  1,2-Dihydroxy-5-(methylthio)pent-1-en-3-one => 3-(Methylthio)propanoate. 1,2-Dihydroxy-5-(methylthio)pent-1-en-3-one + Oxygen <=> 3-(Methylthio)propanoate + Formate + CO (R07363, EC 1.13.11.53). Catalysed by 1,2-dihydroxy-3-keto-5-methylthiopentene dioxygenase: adi1.
  L-Homocysteine => L-Methionine. Betaine + L-Homocysteine <=> N,N-Dimethylglycine + L-Methionine (R02821, EC 2.1.1.5). Catalysed by betaine-homocysteine S-methyltransferase: 133515234, 133499786.
  L-Homocysteine => L-Methionine. S-Methyl-L-methionine + L-Homocysteine <=> 2 L-Methionine (R11063, EC 2.1.1.10). Catalysed by homocysteine S-methyltransferase: zgc:172121 (133504039).
  2-Oxobutanoate <=> (S)-2-Aminobutanoate. (S)-2-Aminobutanoate + 2-Oxoglutarate <=> 2-Oxobutanoate + L-Glutamate (R10991, EC 2.6.1.42). Catalysed by branched-chain amino acid aminotransferase: bcat2 (133514918).
  (S)-2-Aminobutanoate => gamma-L-Glutamyl-L-2-aminobutyrate. ATP + L-Glutamate + (S)-2-Aminobutanoate <=> ADP + Orthophosphate + gamma-L-Glutamyl-L-2-aminobutyrate (R10993, EC 6.3.2.2). Catalysed by glutamate---cysteine ligase catalytic subunit: gclc (133509857); glutamate---cysteine ligase regulatory subunit: gclm (133503349).
  gamma-L-Glutamyl-L-2-aminobutyrate => Ophthalmate. ATP + gamma-L-Glutamyl-L-2-aminobutyrate + Glycine <=> ADP + Orthophosphate + Ophthalmate (R10994, EC 6.3.2.3). Catalysed by glutathione synthase: gss (133507831).
  2-Oxobutanoate <=> (S)-2-Aminobutanoate. L-Alanine + 2-Oxobutanoate <=> Pyruvate + (S)-2-Aminobutanoate (R10992, EC 2.6.1.44). Catalysed by alanine-glyoxylate transaminase / (R)-3-amino-2-methylpropionate-pyruvate transaminase: agxt2 (133490798).
  L-Cysteine <=> Pyruvate. L-Cysteine + H2O <=> Hydrogen sulfide + Pyruvate + Ammonia (R00782, EC 4.4.1.1, 4.4.1.13). Catalysed by kynurenine---oxoglutarate transaminase / cysteine-S-conjugate beta-lyase / glutamine---phenylpyruvate transaminase: kyat1, 133503741; cystathionine gamma-lyase: 133504050.
  L-Cysteine => 3-Sulfino-L-alanine. L-Cysteine + Oxygen <=> 3-Sulfino-L-alanine (R00893, EC 1.13.11.20). Catalysed by cysteine dioxygenase: cdo1 (133499823).
  3-Sulfino-L-alanine => 3-Sulfinylpyruvate. 3-Sulfino-L-alanine + 2-Oxoglutarate <=> 3-Sulfinylpyruvate + L-Glutamate (R02619, EC 2.6.1.1). Catalysed by aspartate aminotransferase, cytoplasmic: got1 (133510260), 133506485; aspartate aminotransferase, mitochondrial: 133498274.
  Mercaptopyruvate => 3-Mercaptolactate. 3-Mercaptolactate + NAD+ <=> Mercaptopyruvate + NADH + H+ (R03104, EC 1.1.1.27). Catalysed by L-lactate dehydrogenase: ldhba (133493604), ldha (133501872).
  Mercaptopyruvate => Pyruvate. Mercaptopyruvate + Thioredoxin <=> Hydrogen sulfide + Pyruvate + Thioredoxin disulfide (R03105, EC 2.8.1.2). Catalysed by thiosulfate/3-mercaptopyruvate sulfurtransferase: 133514490, 133514491.
  L-Cysteine <=> Mercaptopyruvate. L-Cysteine + 2-Oxoglutarate <=> Mercaptopyruvate + Glutamate (R00896, EC 2.6.1.1). Catalysed by aspartate aminotransferase, cytoplasmic: got1, 133506485; aspartate aminotransferase, mitochondrial: 133498274.
  L-Cysteate <=> 3-Sulfopyruvate. L-Cysteate + 2-Oxoglutarate <=> 3-Sulfopyruvate + L-Glutamate (R02433, EC 2.6.1.1). Catalysed by aspartate aminotransferase, cytoplasmic: got1, 133506485; aspartate aminotransferase, mitochondrial: 133498274.
  L-Cystine => Thiocysteine. L-Cystine + H2O <=> Pyruvate + Ammonia + Thiocysteine (R02408, EC 4.4.1.1, 4.4.1.13). Catalysed by kynurenine---oxoglutarate transaminase / cysteine-S-conjugate beta-lyase / glutamine---phenylpyruvate transaminase: kyat1, 133503741; cystathionine gamma-lyase: 133504050.
  O-Phospho-L-serine <=> 3-Phosphonooxypyruvate. O-Phospho-L-serine + 2-Oxoglutarate <=> 3-Phosphonooxypyruvate + L-Glutamate (R04173, EC 2.6.1.52). Catalysed by phosphoserine aminotransferase: psat1 (133498800).
  3-Phosphonooxypyruvate <=> 3-Phospho-D-glycerate. 3-Phospho-D-glycerate + NAD+ <=> 3-Phosphonooxypyruvate + NADH + H+ (R01513, EC 1.1.1.95). Catalysed by D-3-phosphoglycerate dehydrogenase / 2-oxoglutarate reductase: phgdh (133511782).
  (2R)-3-Sulfolactate <=> 3-Sulfopyruvate. (2R)-3-Sulfolactate + NAD+ <=> 3-Sulfopyruvate + NADH + H+ (R07136, EC 1.1.1.37). Catalysed by malate dehydrogenase: 133510281, 133506774; malate dehydrogenase: mdh2 (133500384).

Compounds on the reference map, across all species:
S-Adenosyl-L-methionine; S-Adenosyl-L-homocysteine; Pyruvate; L-Alanine; L-Aspartate; Glutathione; Sulfate; L-Serine; L-Methionine; Sulfite; L-Cysteine; 2-Oxobutanoate; L-Homocysteine; 5'-Methylthioadenosine; 3-Phospho-D-glycerate; L-Homoserine; Hydrogen sulfide; Methanethiol; L-Aspartate 4-semialdehyde; L-Cystine; L-Cysteate; 3-Sulfino-L-alanine; D-Cysteine; Mercaptopyruvate; O-Acetyl-L-serine; O-Phospho-L-serine; O-Acetyl-L-homoserine; O-Succinyl-L-homoserine; S-Adenosylmethioninamine; 4-Methylthio-2-oxobutanoic acid; 1-Aminocyclopropane-1-carboxylate; L-Homocystine; Thiocysteine; Dehydroalanine; L-Cystathionine; (S)-2-Aminobutanoate; L-Methionine S-oxide; 4-Phospho-L-aspartate; 5-Methylthio-D-ribose; N-Formylmethionine; 3-Phosphonooxypyruvate; S-Inosyl-L-homocysteine; S-Ribosyl-L-homocysteine; S-Methyl-5-thio-D-ribose 1-phosphate; S-Methyl-5-thio-D-ribulose 1-phosphate; Nicotianamine; Aminoacyl-L-methionine; S-Glutathionyl-L-cysteine; 3-Sulfinylpyruvate; 3-Sulfopyruvate; 3-Mercaptolactate; S-Sulfo-L-cysteine; Ethylene; 3-(Methylthio)propanoate; Sulfur dioxide; 1-Deoxy-D-xylulose 5-phosphate; HSO3-; (S)-3-Sulfolactate; (2R)-3-Sulfolactate; 1,2-Dihydroxy-5-(methylthio)pent-1-en-3-one; 2,3-Diketo-5-methylthiopentyl-1-phosphate; 2-Hydroxy-3-keto-5-methylthiopentenyl-1-phosphate; N-Acyl-L-homoserine lactone; 5'-S-Methyl-5'-thioinosine; gamma-L-Glutamyl-L-2-aminobutyrate; Ophthalmate; S-Methyl-1-thio-D-xylulose 5-phosphate

Modules complete in this genome:
  Methionine degradation (M00035)
  Methionine salvage pathway (M00034)
  Cysteine biosynthesis, homocysteine + serine => cysteine (M00338)

Related pathways:
  Glycolysis / Gluconeogenesis; Alanine, aspartate and glutamate metabolism; Glycine, serine and threonine metabolism; Valine, leucine and isoleucine biosynthesis; Taurine and hypotaurine metabolism; Glutathione metabolism; Pyruvate metabolism; Propanoate metabolism; Pantothenate and CoA biosynthesis; Terpenoid backbone biosynthesis; Sulfur metabolism
